L-leucine degradation in Aegotheles bennettii

Class: Amino-acid degradation. Proteins placed by automatic annotation (unreviewed entries).

Sub-pathway: (S)-3-hydroxy-3-methylglutaryl-CoA from 3-isovaleryl-CoA
Step 1 of 3: isovaleryl-CoA dehydrogenase (EC 1.3.8.4); short-chain acyl-CoA dehydrogenase (EC 1.3.8.1). Genes: Ivd (AEGBEN_R06763, A0A7K6TUM6)
  3-methylbutanoyl-CoA + oxidized [electron-transfer flavoprotein] + H(+) = 3-methylbut-2-enoyl-CoA + reduced [electron-transfer flavoprotein] [RHEA:12276]
  butanoyl-CoA + oxidized [electron-transfer flavoprotein] + H(+) = (2E)-butenoyl-CoA + reduced [electron-transfer flavoprotein] [RHEA:24004]
  hexanoyl-CoA + oxidized [electron-transfer flavoprotein] + H(+) = (2E)-hexenoyl-CoA + reduced [electron-transfer flavoprotein] [RHEA:43464]
  pentanoyl-CoA + oxidized [electron-transfer flavoprotein] + H(+) = (2E)-pentenoyl-CoA + reduced [electron-transfer flavoprotein] [RHEA:43456]
Step 2 of 3: methylcrotonoyl-CoA carboxylase (EC 6.4.1.4). Genes: AEGBEN_R13651 (A0A7K6UI49), Mccc2 (AEGBEN_R08416, A0A7K6UNY0)
  3-methylbut-2-enoyl-CoA + hydrogencarbonate + ATP = 3-methyl-(2E)-glutaconyl-CoA + ADP + phosphate + H(+) [RHEA:13589]
